MapMan bin: Cell wall organisation > hemicellulose > xyloglucan > modification and degradation > xyloglucan O-acetyltransferase (AXY4)
Species: Acer truncatum
Database: MapMan bin assignment (PLAZA 5.0)
Identifier: 21.2.1.2.2
Parent bin: Cell wall organisation > hemicellulose > xyloglucan > modification and degradation

Genes assigned to this bin (1):
- Atru.chr11.1972
